Cdk15
Organism: Mus musculus (translated from human by orthology)
Evidence: text mining, prediction, high-throughput screens or automatic expansion of pathway diagrams; not curated as such by hand
Identifier: Q3V3A1
Protein name: Cyclin-dependent kinase 15

Text-mined or predicted regulation:
- Transcription factors without a cited paper, each regulates transcription of Cdk15: Bcl11a, Ctbp2, Ep300, Hdac2, Max, Nanog, Pou5f1, Rad21, Rxra, Sp1, Tcf12 [ENCODE-distal]; Ctcf, Egr1, Fos, Foxa1, Gata3, Mitf, Prdm14, Stat1, Tal1, Tfap2c [PAZAR, DoRothEA confidence D]; Eomes, Hnf1b [ReMap, DoRothEA confidence D]; Gata2 [ARACNe-GTEx, PAZAR, DoRothEA confidence D]